Integrated stress response (ISR) signaling pathway - Nocardioides lacus
KEGG pathway nlb04156
Organism: Nocardioides lacus (Prokaryotes > Bacteria > Actinomycetota > Nocardioides)
The steps and any description are KEGG's general ones. This genome's genes are matched to them by orthology.
Only part of this genome's gene assignments is listed here.
Class: Cellular Processes > Cell growth and death

Genes:
* dnaK (P5P86_00290): molecular chaperone DnaK [K04043]
* dnaK (P5P86_12590): molecular chaperone DnaK [K04043]
* groL (P5P86_04735): chaperonin GroEL [K04077; EC 5.6.1.7]
* groL (P5P86_05495): chaperonin GroEL [K04077; EC 5.6.1.7]
